Organism: Mycolicibacterium fallax. Proteins placed by automatic annotation (unreviewed entries).

Sub-pathway: L-threonine from L-aspartate
Step 1 of 5: aspartate kinase (EC 2.7.2.4). Genes: AWC04_02305 (A0A1X1RKD3)
  L-aspartate + ATP = 4-phospho-L-aspartate + ADP [RHEA:23776]
Step 2 of 5: aspartate-semialdehyde dehydrogenase (EC 1.2.1.11). Genes: asd (AWC04_02310, A0A1X1RKB0)
  L-aspartate 4-semialdehyde + phosphate + NADP(+) = 4-phospho-L-aspartate + NADPH + H(+) [RHEA:24284]
Step 3 of 5: homoserine dehydrogenase (EC 1.1.1.3). Genes: AWC04_15060 (A0A1X1R811)
  L-homoserine + NAD(+) = L-aspartate 4-semialdehyde + NADH + H(+) [RHEA:15757]
  L-homoserine + NADP(+) = L-aspartate 4-semialdehyde + NADPH + H(+) [RHEA:15761]
Step 4 of 5: homoserine kinase (EC 2.7.1.39). Genes: thrB (AWC04_15070, A0A1X1R808)
  L-homoserine + ATP = O-phospho-L-homoserine + ADP + H(+) [RHEA:13985]
Step 5 of 5: threonine synthase (EC 4.2.3.1). Genes: AWC04_15065 (A0A1X1R839)
  O-phospho-L-homoserine + H2O = L-threonine + phosphate [RHEA:10840]

Pathway: L-threonine biosynthesis (amino-acid biosynthesis) in Mycolicibacterium fallax.
